A KEGG organism pathway
Organism: Thermoanaerobacter italicus (Prokaryotes > Bacteria > Clostridia > Thermoanaerobacter)
Projected from a reference pathway through KEGG orthologs, so not all of it need apply to this organism.

[Interactions and regulation (reference wiring, genes placed by orthology)]
Thit_2022 [ptsI] activates Thit_0104 [ptsH]/Thit_1634 [ptsH] by phosphorylation.
Thit_0104 [ptsH]/Thit_1634 [ptsH] activates Thit_0441 [crr], Thit_0440 [nagE], the complex of Thit_0295 [celB]/Thit_0586 [celB] + Thit_0294 [celA]/Thit_0585 [celA] + Thit_0296 [celC]/Thit_0587 [celC], Thit_0304 [cmtB]/Thit_0302 [mtlA], the complex of Thit_0167 [manZ] + Thit_0165 [manXa], the complex of Thit_0155 [gatB]/Thit_0499 [gatB] + Thit_0156 [gatC]/Thit_0500 [gatC] + Thit_0154 [gatA]/Thit_0498 [gatA], the complex of Thit_0263 [ulaA] + Thit_0262 [ulaB] and the complex of Thit_0168 [dgaB] + Thit_0166 [dgaC] by phosphorylation.
Thit_0441 [crr] is linked to D-Glucose 6-phosphate (relation type not given).
The complex of Thit_0167 [manZ] + Thit_0165 [manXa] is linked to D-Mannose 6-phosphate (relation type not given).
Thit_0440 [nagE] is linked to N-Acetyl-D-glucosamine 6-phosphate (relation type not given).
Thit_0441 [crr] is linked to Maltose 6'-phosphate/D-Glucose 6-phosphate (relation type not given).
Thit_0441 [crr] is linked to Arbutin 6-phosphate/Salicin 6-phosphate/6-Phospho-beta-D-glucosyl-(1,4)-D-glucose (relation type not given).
Thit_0441 [crr] is linked to N-Acetylmuramic acid 6-phosphate (relation type not given).
Thit_0441 [crr] is linked to alpha,alpha'-Trehalose 6-phosphate (relation type not given).
The complex of Thit_0168 [dgaB] + Thit_0166 [dgaC] is linked to D-Glucosaminate-6-phosphate (relation type not given).
The complex of Thit_0155 [gatB]/Thit_0499 [gatB] + Thit_0156 [gatC]/Thit_0500 [gatC] + Thit_0154 [gatA]/Thit_0498 [gatA] is linked to Galactitol 1-phosphate (relation type not given).
Thit_0304 [cmtB]/Thit_0302 [mtlA] is linked to D-Mannitol 1-phosphate (relation type not given).
The complex of Thit_0263 [ulaA] + Thit_0262 [ulaB] is linked to L-Ascorbate 6-phosphate (relation type not given).
The complex of Thit_0295 [celB]/Thit_0586 [celB] + Thit_0294 [celA]/Thit_0585 [celA] + Thit_0296 [celC]/Thit_0587 [celC] is linked to N,N'-Diacetylchitobiose 6'-phosphate/6-Phospho-beta-D-glucosyl-(1,4)-D-glucose (relation type not given).
Thit_0104 [ptsH]/Thit_1634 [ptsH] activates Thit_0526 [fruA] group (Thit_0526 [fruA], Thit_2252 [fruA], Thit_0525 [fruAb], Thit_0524 [fruB], Thit_2026 [fruB]) by phosphorylation.
D-Glucose is linked to Thit_0441 [crr] (relation type not given).
D-Mannose is linked to the complex of Thit_0167 [manZ] + Thit_0165 [manXa] (relation type not given).
Thit_2254 [fruK] is linked to beta-D-Fructose 1,6-bisphosphate (relation type not given).
N-Acetyl-D-glucosamine is linked to Thit_0440 [nagE] (relation type not given).
Maltose/D-Glucose is linked to Thit_0441 [crr] (relation type not given).
Arbutin/Salicin/Cellobiose is linked to Thit_0441 [crr] (relation type not given).
Nitrogen is linked to Thit_2253 [ptsN] (relation type not given).
alpha,alpha-Trehalose is linked to Thit_0441 [crr] (relation type not given).
N-Acetylmuramate is linked to Thit_0441 [crr] (relation type not given).
Galactitol is linked to the complex of Thit_0155 [gatB]/Thit_0499 [gatB] + Thit_0156 [gatC]/Thit_0500 [gatC] + Thit_0154 [gatA]/Thit_0498 [gatA] (relation type not given).
2-Amino-2-deoxy-D-gluconate is linked to the complex of Thit_0168 [dgaB] + Thit_0166 [dgaC] (relation type not given).
Mannitol is linked to Thit_0304 [cmtB]/Thit_0302 [mtlA] (relation type not given).
Ascorbate is linked to the complex of Thit_0263 [ulaA] + Thit_0262 [ulaB] (relation type not given).
Cellobiose/Chitobiose is linked to the complex of Thit_0295 [celB]/Thit_0586 [celB] + Thit_0294 [celA]/Thit_0585 [celA] + Thit_0296 [celC]/Thit_0587 [celC] (relation type not given).

[Genes]
Thit_2022: phosphoenolpyruvate-protein phosphotransferase [K08483; EC 2.7.3.9]
Thit_0104: conserved hypothetical protein [K02784]
Thit_1634: Phosphotransferase system, phosphocarrier protein HPr [K02784]
Thit_0441: PTS system, glucose subfamily, IIA subunit [K02777; EC 2.7.1.-]
Thit_0440: PTS system, N-acetylglucosamine-specific IIBC subunit [K02804; EC 2.7.1.193]
Thit_0304: phosphoenolpyruvate-dependent sugar phosphotransferase system EIIA 2 [K02798; EC 2.7.1.197]
Thit_0302: PTS system, mannitol-specific IIC subunit [K02800; EC 2.7.1.197]
Thit_0296: phosphotransferase system PTS lactose/cellobiose-specific IIA subunit [K02759; EC 2.7.1.196, 2.7.1.205]
Thit_0587: phosphotransferase system PTS lactose/cellobiose-specific IIA subunit [K02759; EC 2.7.1.196, 2.7.1.205]
Thit_0294: phosphotransferase system lactose/cellobiose-specific IIB subunit [K02760; EC 2.7.1.196, 2.7.1.205]
Thit_0585: phosphotransferase system lactose/cellobiose-specific IIB subunit [K02760; EC 2.7.1.196, 2.7.1.205]
Thit_0295: PTS system, lactose/cellobiose family IIC subunit [K02761]
Thit_0586: PTS system, lactose/cellobiose family IIC subunit [K02761]
Thit_0165: PTS system fructose subfamily IIA component [K02793; EC 2.7.1.191]
Thit_0167: PTS system mannose/fructose/sorbose family IID component [K02796]
Thit_0168: PTS system sorbose subfamily IIB component [K17465; EC 2.7.1.203]
Thit_0166: phosphotransferase system PTS sorbose-specific IIC subunit [K17466]
Thit_0154: putative PTS IIA-like nitrogen-regulatory protein PtsN [K02773; EC 2.7.1.200]
Thit_0498: putative PTS IIA-like nitrogen-regulatory protein PtsN [K02773; EC 2.7.1.200]
Thit_0155: phosphotransferase system lactose/cellobiose-specific IIB subunit [K02774; EC 2.7.1.200]
Thit_0499: phosphotransferase system lactose/cellobiose-specific IIB subunit [K02774; EC 2.7.1.200]
Thit_0156: PTS system Galactitol-specific IIC component [K02775]
Thit_0500: PTS system Galactitol-specific IIC component [K02775]
Thit_0262: phosphotransferase system lactose/cellobiose-specific IIB subunit [K02822; EC 2.7.1.194]
Thit_0263: putative sugar-specific permease SgaT/UlaA [K03475]
Thit_0526: PTS system, fructose subfamily, IIC subunit [K02770; EC 2.7.1.202]
Thit_2252: PTS system, fructose subfamily, IIC subunit [K02770; EC 2.7.1.202]
Thit_0525: PTS system, fructose-specific, IIB subunnit [K02769; EC 2.7.1.202]
Thit_0524: putative PTS IIA-like nitrogen-regulatory protein PtsN [K02768; EC 2.7.1.202]
Thit_2026: putative PTS IIA-like nitrogen-regulatory protein PtsN [K02768; EC 2.7.1.202]
Thit_2254: 1-phosphofructokinase [K00882; EC 2.7.1.56]
Thit_2253: putative PTS IIA-like nitrogen-regulatory protein PtsN [K02806; EC 2.7.1.-]

The pathway described above: Phosphotransferase system (PTS) - Thermoanaerobacter italicus
KEGG pathway tit02060
Class: Environmental Information Processing > Membrane transport
